Organism: Cicer arietinum
Source: PlantRegMap
Method: promoter scan with the factor's binding motif, no further support

Genes with the motif in their promoter (1608):
LOC101497127, LOC101513450, LOC105852719, LOC105852330, LOC101513839, LOC101497442, LOC101511948, LOC101491306, LOC101501573, LOC101493027, LOC101513851, LOC105851285, LOC101492030, LOC101494712, LOC101499835, LOC101513068, LOC101513046, LOC101492323, LOC101495838, LOC101504758, LOC101496445, LOC101494498, LOC101498507, LOC101504214, LOC101492511,
LOC101502727, LOC101509241, LOC101496673, LOC101502276, LOC101503519, LOC101506347, LOC101504402, LOC101490688, LOC101503801, LOC101511465, LOC101510523, LOC101515541, LOC105851369, LOC101499621, LOC101496471, LOC101512970, LOC101505878, LOC101504921, LOC101506758, LOC101489260, LOC101489664, LOC101511089, LOC101504768, LOC101494127, LOC101513509,
LOC105852788, LOC101500351, LOC101494488, LOC101512690, LOC101498778, LOC101503626, LOC101506552, LOC101511256, LOC101514688, LOC101492246, LOC101494047, LOC101499671, LOC101510819, LOC101513521, LOC101489192, LOC101514240, LOC101491573, LOC101491570, LOC105852004, LOC101505865, LOC101502501, LOC101505563, LOC101495631, LOC101498498, LOC101488848,
LOC101498064, LOC101512193, LOC101501696, LOC105851319, LOC101512063, LOC101497574, LOC101495628, LOC101492778, LOC101504606, LOC101515767, LOC101510948, LOC105852280, LOC101494131, LOC101502620, LOC101498920, LOC101507047, LOC105851327, LOC101515058, LOC101496574, LOC101502261, LOC105852276, LOC105851302, LOC101515099, LOC101491995, UGT85J2,
LOC101513223, LOC101504569, LOC101491828, LOC101509950, LOC101493141, LOC105851168, LOC105852142, LOC101505711, LOC101501047, LOC101494166, LOC101499032, LOC101497713, LOC101511810, LOC101509973, LOC101504755, LOC101492797, LOC101499802, LOC105851805, LOC101497759, LOC101504993, LOC101513242, LOC101505670, LOC105852073, LOC105852370, LOC101513311,
LOC105852703, LOC101492789, LOC101504432, LOC101503266, LOC101500518, LOC101493233, LOC101490701, LOC101493855, LOC101505155, LOC101492820, LOC101505473, LOC101508761, LOC105852711, LOC101506939, LOC101489625, LOC101497130, LOC101492911, LOC101498256, LOC101492433, LOC105851233, LOC101503987, LOC101499641, LOC101495684, LOC101507961, LOC101504389,
LOC101505928, LOC101499182, LOC101488295, LOC101502264, LOC101511727, LOC101513986, LOC101488493, LOC101505218, LOC101494078, LOC101494003, LOC101509746, LOC101494817, LOC101513220, LOC101491881, LOC101506069, LOC101488804, LOC101498512, LOC105852053, LOC101515289, LOC101492275, LOC101497933, LOC101490244, LOC101499320, LOC101488344, LOC101504544,
LOC101494040, LOC101510056, LOC101507826, LOC101494284, LOC101494985, LOC101495850, LOC101502279, LOC105853133, LOC101502461, LOC105852844, LOC101506937, LOC101494945, LOC101506694, LOC101495229, LOC101488828, LOC101498651, LOC101513917, LOC101493040, LOC101491590, LOC101496139, LOC105851711, LOC101503089, LOC105852327, LOC101506633, LOC101506429,
LOC101498670, LOC101505812, LOC101511385, LOC101492064, LOC101509335, LOC101505598, LOC105852649, LOC101513213, LOC101502457, LOC105851609, LOC101506433, LOC101510047, LOC101512198, LOC101490353, LOC105853093, LOC101497769, LOC101501134, LOC101496048, LOC101492921, LOC101510227, LOC101505847, LOC101513441, LOC101497580, LOC101490338, LOC101509744,
LOC101495960, LOC101497882, LOC101489933, LOC105851480, LOC105852841, LOC101501870, LOC101495564, LOC101489240, LOC101495812, LOC101501167, LOC101510736, LOC101490159, LOC101500838, LOC101508507, LOC101514432, LOC101510739, LOC101509661, LOC101494103, LOC101496496, LOC101502122, LOC101497169, LOC101506448, LOC101489430, LOC101498327, LOC101504016,
LOC101503947, LOC101493764, LOC101504712, LOC101504924, LOC101504210, LOC101495727, LOC101504728, LOC101492432, LOC101502118, LOC101503965, LOC101495612, LOC101513176, LOC101500698, LOC101513988, LOC101514089, LOC101502826, LOC101510511, LOC101488999, LOC101505740, LOC101491923, LOC101492469, LOC101509303, LOC101490549, LOC105852284, TRNAV-AAC,
LOC101505587, LOC101507246, LOC101491901, LOC101495682, LOC101511232, LOC101493291, LOC101504144, LOC101503416, LOC101493652, LOC101499652, LOC101499464, LOC101488873, LOC101490926, LOC101508718, LOC101501533, TRNAV-CAC, LOC101513477, LOC101512359, LOC101498477, LOC101508504, LOC101496821, LOC101489337, LOC101505895, LOC101506228, LOC101499152,
LOC101507526, LOC105851597, LOC101510136, LOC101498396, LOC101511946, LOC101489562, LOC101499259, LOC101508739, LOC101492524, LOC101493264, LOC101506018, LOC101506865, LOC101495700, LOC101491606, LOC101502456, LOC101499886, LOC101493684, LOC101493902, LOC101506288, LOC105852301, LOC101502099, LOC101489403, LOC101502230, LOC105852429, LOC101512407,
LOC101497440, LOC101511681, LOC101502578, LOC105852563, LOC101498958, LOC101495918, LOC105852754, LOC105852658, LOC101492882, LOC105853123, LOC105852940, LOC101499918, LOC105851622, LOC101497802, LOC101514553, LOC101496972, LOC101498423, LOC101505659, LOC105851834, LOC101496742, LOC101498856, LOC101496934, LOC101490869, LOC101488592, LOC101506298,
LOC101507651, LOC105853126, LOC101514980, LOC101510496, LOC101499094, LOC101491307, LOC105853039, LOC101490330, LOC101493536, LOC101497805, LOC101491772, LOC101498639, LOC101511021, LOC101509750, LOC101496256, LOC101505020, LOC101503342, LOC101492265, LOC101506414, LOC101489402, LOC101497038, LOC105851570, LOC101495575, LOC101493385, LOC101508380,
LOC101501849, LOC101506774, LOC101513633, LOC101507388, LOC101506039, LOC101510761, LOC101503806, LOC101508415, LOC101504875, LOC101502813, LOC101513620, LOC101506771, LOC101505770, LOC101510624, LOC101514941, LOC101494723, LOC101512459, LOC101505279, LOC101503011, LOC101499708, LOC101514644, LOC101512627, LOC101498362, LOC101500625, LOC101489561,
LOC105851984, LOC101500234, LOC101512334, LOC105852557, LOC101496687, LOC101492056, LOC101491189, LOC101501630, LOC101488478, LOC101491548, LOC101512382, LOC101489627, LOC101505172, LOC101503217, LOC101513054, LOC101503072, LOC101514288, LOC101499787, LOC101502911, LOC101508138, LOC101503837, LOC101506472, LOC101502072, LOC101502175, LOC101503937,
LOC101495557, LOC101502824, LOC101499690, LOC105853055, LOC101503657, LOC101510987, LOC101501815, LOC101508921, LOC101498370, LOC101501021, LOC101498015, LOC101513109, LOC101495730, LOC101491555, LOC101491228, LOC101491343, LOC101508246, LOC101496921, LOC101502800, LOC101500877, LOC101490373, LOC101498569, LOC101512345, LOC101509117, LOC105852218,
LOC101511544, LOC101493532, LOC101500673, LOC101496802, LOC101501427, LOC105851567, LOC105852144, LOC101512474, LOC101489409, LOC101496021, LOC101503240, LOC101497337, LOC101488907, LOC101515578, LOC101494625, LOC105851106, LOC101499976, LOC101505562, LOC101498585, LOC101499195, LOC101502890, LOC105852691, LOC101488656, LOC101502961, LOC101509115,
LOC101494065, LOC101505942, LOC101493696, LOC101503016, LOC101488363, LOC105852331, LOC101515776, LOC101499283, LOC101509880, LOC101506875, LOC101490291, LOC101495969, LOC101512107, LOC101505599, LOC101510963, LOC101507583, LOC101497641, LOC101489488, LOC101508430, LOC101488331, LOC101508474, LOC101492212, LOC101514886, LOC101493707, LOC101499797,
LOC101493167, LOC101498510, LOC101509925, LOC101498128, LOC101506321, LOC101495098, LOC101498148, LOC101506803, LOC101512482, LOC101494673, LOC101506658, LOC101505901, LOC105852635, LOC101490959, LOC101509530, LOC101494615, LOC101510011, LOC101505079, LOC101501363, LOC101508172, LOC101501165, LOC101511242, LOC101491073, LOC101497372, LOC101511979,
LOC101488600, LOC101497773, TRNAK-UUU, LOC101493436, LOC101512227, LOC101507871, LOC101490658, LOC101514175, LOC101501928, LOC101505447, LOC101503709, LOC101512963, LOC101501342, LOC101514494, LOC101504052, LOC101510320, LOC101513907, LOC101497473, LOC105851506, LOC101509648, LOC101493825, LOC101512941, LOC101514106, LOC101500251, LOC101498259,
LOC105853115, LOC105851074, LOC101507319, LOC101515201, LOC101489891, LOC101512879, LOC101509278, LOC101490633, LOC101494385, LOC101513530, LOC101497512, LOC105853122, LOC101490460, LOC101511308, LOC101498760, LOC101495577, LOC105852527, LOC101515193, LOC101499367, LOC101508950, LOC101498281, LOC101489414, LOC101488985, LOC105852050, LOC101506149,
LOC101513744, LOC101496606, LOC105852003, LOC101502309, LOC101497877, LOC101514320, LOC101502443, LOC101511706, LOC101511229, TRNAL-AAG, LOC101497892, LOC101499745, LOC105853019, LOC101506635, LOC101507803, LOC101513270, LOC101491450, LOC101502673, LOC101503764, LOC101505425, LOC101491743, LOC105852772, LOC101502892, LOC101503254, LOC101515605,
LOC101502013, LOC101498627, LOC101507283, LOC101510282, LOC101494581, LOC101488462, LOC101503789, LOC105852458, LOC101512651, LOC101495347, LOC101501143, LOC101494207, LOC101494043, LOC101500118, LOC101514390, LOC105851241, LOC101499327, LOC101506303, LOC101511846, LOC101488865, LOC101495615, LOC101489334, LOC101492838, LOC101501830, LOC101506393,
LOC101506384, LOC101505686, LOC101509411, LOC101501237, LOC101509095, LOC101507134, LOC105851612, LOC101495175, LOC101502484, LOC101488859, LOC101501603, LOC101504427, LOC101492476, LOC101512229, LOC101507927, LOC101505189, trnE-UUC, LOC101491429, LOC101499683, LOC101513198, LOC101502912, LOC101508596, LOC101494390, LOC105852473, LOC101497565,
LOC101490908, LOC101497214, LOC101488470, LOC101511299, LOC101513299, LOC101508349, LOC101503058, LOC105851399, LOC101494842, LOC101505866, LOC101515075, LOC101496309, LOC101513850, LOC101497734, LOC105851439, LOC101493519, LOC101510778, LOC101503044, LOC101507100, LOC101499804, LOC101513898, LOC101509790, LOC101509769, LOC101492801, LOC101506535,
LOC101513434, LOC101493151, LOC101514868, LOC101510186, LOC101502310, LOC101488775, LOC101505526, LOC101492771, LOC101515534, LOC101499210, LOC101508328, LOC101497895, LOC101488452, LOC101504088, LOC101498137, LOC101510041, LOC101503645, LOC101505815, LOC101510062, LOC101490329, LOC101491637, UGT92G3, LOC101495165, LOC101508910, LOC101509722,
LOC101514255, LOC101496784, LOC101493724, LOC101491533, LOC101500697, LOC101490538, LOC101490112, LOC105852952, LOC101508426, LOC101499199, LOC101506800, LOC101501296, LOC101496409, LOC105851684, LOC101501126, LOC101509870, LOC101489100, LOC105852528, LOC101501747, LOC101506401, LOC101509402, LOC105851643, LOC101499317, LOC101495149, rpoC2,
LOC101506510, LOC101505679, LOC101510817, LOC101494376, LOC101496982, LOC101490563, LOC101492545, LOC101515789, LOC101494749, LOC101504574, LOC101498756, LOC101513289, LOC101493793, LOC101500274, LOC101513866, LOC101510185, LOC101501010, LOC101493872, LOC101501141, LOC101489339, LOC101513727, LOC101507760, LOC101503739, LOC101503998, LOC101509194,
LOC101503338, LOC101509359, LOC101494601, LOC101495585, LOC101495206, LOC101497888, LOC105852230, LOC101513569, LOC101493667, LOC101496623, LOC101500411, LOC101500590, LOC101501108, LOC101496316, LOC101514262, LOC101493733, LOC101501311, LOC101502023, LOC101488927, LOC101493158, TRNAR-ACG, LOC101502329, LOC101499887, LOC101494458, LOC101494909,
LOC101506551, LOC101500008, LOC101508215, LOC101514469, LOC101495971, LOC101503325, LOC101488854, LOC101512358, LOC101509823, LOC101499698, LOC101508038, TRNAI-UAU, LOC101493321, LOC101493612, LOC101509113, LOC101490659, LOC105851267, LOC101510201, LOC101504821, LOC101491324, LOC101489345, LOC101511164, LOC101506903, LOC101506924, LOC101488358,
TRNAE-UUC, LOC101500988, LOC101510780, LOC101509174, LOC101501188, LOC101514241, LOC101498339, LOC101502184, LOC101515364, LOC101497747, LOC101508702, LOC101511447, LOC101511784, LOC101503252, LOC101509602, LOC101505038, LOC101508264, LOC101505102, LOC101504209, LOC101489525, LOC101500653, LOC101513574, LOC101502509, LOC101507111, LOC101491132,
TRNAN-GUU, LOC105851274, LOC101502706, LOC101488500, LOC101488730, LOC101504693, LOC101513361, LOC105853008, LOC101505759, LOC101511601, LOC101505648, LOC101495015, LOC101512551, LOC101499577, LOC101496441, LOC101510710, LOC101511093, LOC101497406, LOC101496458, LOC101511305, LOC105852860, LOC101491162, LOC101504451, LOC101506070, LOC101491947,
LOC101498457, LOC101514733, LOC101495768, LOC101511323, LOC101499302, LOC101492705, LOC101499106, LOC105852226, LOC101503515, LOC101488639, LOC101494527, LOC101498479, LOC101493066, LOC101512397, LOC101494574, LOC101500789, LOC101499628, LOC101494012, LOC101511971, LOC105852798, LOC101497063, LOC101491379, TRNAT-CGU, LOC101512146, LOC101503678,
LOC101493420, LOC105851188, LOC101488458, LOC101505104, LOC101497648, LOC101510503, LOC101515312, LOC101499776, LOC105852087, LOC101504408, LOC101509628, LOC101489471, LOC101501453, LOC101488301, LOC105852933, LOC101508735, LOC101509598, LOC101494365, LOC101502668, LOC101495613, LOC101508976, LOC101492655, LOC101500968, LOC101515639, LOC101500594,
LOC101495102, LOC101496942, LOC101494328, LOC101515315, LOC101510453, LOC101496780, LOC101497758, LOC101495589, LOC101510805, LOC101512122, LOC101513720, LOC101489987, TRNAT-UGU, LOC101502453, LOC101511484, LOC101488896, LOC101510143, LOC101496546, LOC101510912, LOC101512282, LOC101499315, LOC105851154, LOC101503928, LOC101492273, LOC101511459,
LOC101494392, LOC101505053, LOC101505615, LOC101492903, LOC101490567, LOC101512484, LOC101495755, LOC101493117, LOC101492666, LOC101513628, LOC105851591, LOC105851610, LOC101494017, LOC101504759, LOC105852762, LOC105852469, LOC101510049, LOC101506293, LOC101509092, LOC101507115, LOC101497320, LOC101509298, LOC101502534, LOC101493423, LOC101500055,
LOC101490756, LOC101505534, LOC101508878, LOC101514710, LOC101505756, LOC101499762, LOC101505399, LOC101490831, LOC101511734, LOC101506995, LOC105853118, LOC101510264, LOC101500104, LOC101513660, LOC101500496, LOC101512320, LOC101496542, LOC101492807, LOC101497397, LOC101512043, LOC101511987, LOC105851792, LOC101498959, LOC101497190, LOC101510447,
LOC101494891, LOC101505629, LOC105852470, LOC101514958, LOC101507921, LOC101510353, LOC101493929, LOC101502422, LOC101514724, LOC101492145, LOC101492043, LOC101492084, LOC101488223, LOC101490198, LOC101515392, LOC101491870, LOC105851123, LOC101508268, LOC101509787, LOC101497098, LOC101508473, LOC101506967, LOC101512561, LOC101508149, LOC101498793,
LOC101501465, LOC101493896, LOC101496985, LOC101513623, LOC101496329, LOC101494143, LOC101491493, LOC101515411, LOC101505289, LOC101492774, LOC101499627, LOC101502426, LOC101515631, LOC101497722, LOC101511084, LOC101509005, LOC101507607, LOC101511411, LOC101502370, LOC101508307, LOC101514480, LOC101504640, LOC105852111, LOC101500082, LOC101496010,
LOC101500676, LOC101504970, LOC101491430, LOC101505180, LOC101513252, LOC101514381, LOC101503340, LOC101502145, LOC101503543, LOC101511869, LOC101494659, LOC105851962, LOC101491440, LOC101510141, LOC101499258, LOC101508451, LOC101491334, LOC101499059, LOC101509737, LOC101512645, LOC101514263, LOC101491818, LOC101498558, LOC101515595, LOC101493840,
LOC105852824, LOC101502153, LOC101494561, LOC101503276, LOC101509519, LOC105852160, LOC101506498, LOC105852311, LOC105851139, LOC101488617, LOC101494744, LOC101488973, LOC105853012, LOC101496861, LOC101500472, LOC101504363, LOC101510482, LOC105852752, LOC101508281, LOC101499374, LOC101494016, LOC101489672, atpI, LOC101495417, LOC101493972,
LOC101493571, LOC101497999, LOC101513578, LOC101496537, LOC101494605, LOC101501066, LOC101495539, LOC105852566, LOC101504340, LOC101502767, LOC101496520, LOC101496327, LOC101510852, LOC101490936, LOC101515036, LOC101499721, LOC105852564, LOC101490186, LOC101507128, LOC101505455, LOC101507126, LOC101498163, LOC105852099, LOC101489309, LOC101509976,
LOC101491056, LOC101504303, LOC101498472, LOC101509413, LOC101513407, LOC101497809, LOC105852643, LOC101492948, LOC101512020, LOC101490033, LOC101496025, LOC101492171, LOC101508182, LOC101508954, LOC101496064, LOC101502172, LOC101500395, LOC105852737, LOC101492430, LOC101505932, LOC101510958, LOC101513210, LOC101493531, LOC101506296, LOC101508164,
LOC101508723, LOC101515496, LOC101509877, LOC101496219, LOC101495769, LOC101509311, LOC101493337, LOC101495085, LOC101488378, TRNAK-CUU, LOC101514409, LOC101513765, LOC101496074, LOC101500980, LOC105851543, LOC105851101, LOC101499184, LOC101512381, LOC105852519, LOC105851624, LOC101513238, LOC101495536, LOC101488752, LOC101490966, LOC101505845,
LOC101505566, LOC101511144, LOC101497686, LOC101513169, LOC101515587, LOC101502622, LOC101498072, LOC101513115, LOC101502161, LOC101489671, LOC101513454, LOC101489449, LOC101491076, LOC101507666, LOC101493006, LOC101489765, LOC101513215, LOC101488640, LOC105851798, LOC101509951, LOC101511395, LOC101493267, LOC101499896, LOC101493590, LOC101511354,
LOC101492899, LOC101511306, LOC101502881, LOC101503135, LOC101512097, LOC101489043, LOC101492281, LOC101496869, LOC101514707, LOC101493735, LOC101493299, LOC101506537, LOC105852317, LOC105852287, LOC101491396, LOC101511111, LOC101506351, LOC101495590, LOC101501580, LOC101492498, LOC101504900, LOC105851440, LOC101511219, LOC101503656, trnY-GUA,
LOC101509619, LOC101497282, LOC101512774, LOC101503122, LOC101512082, LOC101492152, LOC101508351, LOC101495482, LOC101493364, LOC101507277, LOC101502594, LOC105852347, LOC101514428, LOC101501475, LOC101504803, LOC101510150, LOC101500797, LOC101515009, LOC101512540, LOC101509855, LOC101513059, LOC101509532, LOC101498437, LOC101507920, LOC101506260,
LOC101509555, LOC101509608, LOC101506961, LOC105852490, LOC101496167, LOC101505156, LOC101489870, LOC101497181, LOC101490782, LOC101500879, LOC101506609, LOC101502791, TRNAH-GUG, LOC101504162, LOC101500167, LOC105851752, LOC101491268, LOC101515292, LOC101511273, LOC101500821, LOC101500238, LOC101488628, LOC101515580, LOC101493741, LOC101496215,
LOC101509217, LOC101507962, LOC101491598, LOC101509162, LOC101494119, LOC101493705, LOC101513118, LOC101490666, LOC101506654, LOC101507883, LOC101510608, LOC101505453, LOC101502323, LOC101513237, LOC101496640, LOC101508923, LOC101492755, LOC101492642, LOC101498309, LOC101509841, LOC101512527, LOC105851223, LOC101505512, LOC101502675, LOC101501276,
TRNAQ-UUG, LOC101495710, LOC101491033, LOC101509353, LOC101489999, LOC101510450, LOC101505890, LOC101515217, LOC101507821, LOC101499654, LOC101508181, LOC101496551, LOC101514843, LOC101497994, LOC101512522, LOC101495511, LOC101497631, LOC101511153, LOC101506426, LOC101495979, LOC101491041, LOC101503321, LOC101513860, LOC101515547, LOC101515399,
LOC101506689, LOC101496132, LOC101501904, LOC101498485, LOC101491975, LOC101513332, LOC101505044, LOC101504491, LOC101504874, LOC105852984, LOC101513915, LOC101488784, LOC101512909, LOC101510903, LOC101493153, LOC101512024, UGT78K4, LOC101510876, LOC101490191, LOC101490878, LOC101496414, LOC101489675, LOC101513687, LOC101507060, LOC105852845,
LOC101511025, LOC101515026, LOC101509834, LOC101492326, LOC101500782, LOC101488764, LOC101510525, LOC101513580, LOC101497861, LOC101513344, LOC101507508, LOC101497431, LOC101501668, LOC101506439, LOC101515698, LOC101505237, LOC101498945, LOC101493582, LOC101490234, LOC101495278, LOC101504733, LOC101514934, LOC101512346, LOC101513399, LOC101504898,
LOC101490352, LOC101505551, LOC101508788, LOC105851360, LOC101506021, LOC101502567, LOC105853077, LOC101511670, LOC101505098, LOC101513950, LOC105852882, LOC101514552, LOC101501008, LOC101504751, LOC101495986, LOC101490834, LOC105852143, LOC101513081, UGT89B5, LOC101504231, LOC101496435, LOC101499602, LOC105852979, LOC101507063, LOC105851368,
LOC101490738, LOC101494467, LOC101511959, LOC101495508, LOC101512967, LOC101511581, LOC101500480, LOC101513394, LOC101496955, LOC101489064, LOC101495208, LOC101507954, LOC101505454, LOC101497986, LOC101490120, LOC101496202, LOC101506277, LOC105852805, LOC101496459, LOC101505683, LOC101504010, LOC101506176, LOC101509199, LOC101489156, LOC101503258,
LOC101508971, LOC101495222, LOC105852302, LOC105852584, LOC101511515, LOC101489641, LOC101498224, LOC101490954, LOC101500353, LOC101503607, LOC105852018, LOC101512993, LOC101492617, LOC101493435, LOC101497420, LOC105852558, LOC101497360, LOC101504673, LOC101499611, LOC105852596, LOC101488678, LOC101508500, LOC101513855, LOC101511600, LOC101505940,
LOC101509019, LOC101493008, LOC101507542, LOC101495692, LOC101509459, LOC101505986, LOC101498199, LOC101501267, LOC101495004, LOC101507133, LOC105852951, LOC101493529, LOC105852829, LOC101492493, LOC101504511, LOC101503569, LOC101512209, LOC101492004, LOC101515660, LOC101509734, LOC105852042, LOC105851234, LOC105852219, LOC101500993, LOC101490691,
LOC101491215, LOC101489691, LOC101498440, LOC101503326, LOC101493945, LOC101514408, LOC101502544, LOC101504114, LOC101514152, LOC101501980, LOC101507838, LOC101491081, LOC105851627, LOC105851746, LOC101506509, LOC101499694, LOC101494791, LOC101495933, LOC101509118, LOC101515574, LOC101504896, UGT85H6, LOC101496765, LOC105852925, LOC105851407,
LOC101509203, LOC101514117, LOC101500049, LOC101492208, LOC101497265, LOC105851826, LOC101508741, LOC101514033, LOC101494341, LOC101488383, LOC105851128, LOC105853014, LOC101505876, LOC101506184, LOC101503582, LOC101503401, LOC101504540, LOC101513789, LOC101508130, LOC101501808, LOC101500378, LOC101495137, LOC101514023, LOC101501480, LOC101507589,
LOC101501995, LOC101507556, LOC101489736, LOC101500211, LOC101505356, LOC101505281, LOC101497155, LOC101498640, LOC101507847, LOC101509977, UGT73F5, LOC101514249, LOC101489099, LOC101509332, LOC101508361, LOC101513976, LOC101505984, LOC101488613, LOC101505992, LOC101511001, LOC101490781, LOC101515166, LOC101513065, LOC101510704, TRNAP-AGG,
LOC101500354, LOC101495212, LOC101515276, LOC101499954, LOC101490069, LOC101511907, LOC101489000, LOC101507003, LOC101503310, LOC105852466, LOC101515024, LOC101499821, LOC101497395, LOC101490987, LOC101501929, LOC101501958, LOC101509987, LOC101508447, LOC101489047, LOC101502879, LOC101499222, LOC101498503, LOC101497755, LOC101508795, LOC101488688,
LOC105853061, LOC101494441, LOC101506488, LOC101506116, LOC101514611, LOC101503797, LOC101497191, LOC101506676, LOC101504600, LOC101493847, LOC101501470, LOC101504701, LOC101489505, LOC101505546, LOC101489861, LOC101492354, LOC101498632, LOC101515621, LOC101505154, LOC101508255, LOC101503818, LOC101502871, LOC101491339, LOC101511642, LOC101490385,
LOC101505585, LOC101511803, LOC101494729, LOC101503939, LOC101491300, LOC101497658, LOC101514836, LOC101506876, LOC101495230, LOC101506100, LOC101498915, LOC101489657, LOC101493807, LOC101514190, LOC101489973, LOC101504450, LOC101507992, LOC101508947, LOC101489023, LOC101502126, LOC101495049, LOC101504246, LOC101506918, LOC101506835, LOC101503865,
LOC105852082, LOC101513312, LOC101506825, LOC101490114, LOC101499904, LOC101491363, LOC101494015, LOC105853117

Regulon: LOC101515285 targets
Product: myb-related protein 306-like
